Mycolic acid biosynthesis - Pectobacterium aquaticum
KEGG pathway paqu00074
Organism: Pectobacterium aquaticum (Prokaryotes > Bacteria > Enterobacteria > Pectobacterium)
Genes are placed on KEGG's reference pathway by orthology. The organism may not use every step.
Class: Metabolism > Lipid metabolism

## Reactions
  Malonyl-CoA + Acyl-carrier protein => Malonyl-[acyl-carrier protein]. Malonyl-CoA + Acyl-carrier protein <=> CoA + Malonyl-[acyl-carrier protein] (R01626, EC 2.3.1.39). Catalysed by [acyl-carrier-protein] S-malonyltransferase: fabD (DMB82_0012095).
  Apo-[acyl-carrier protein] => Acyl-carrier protein. CoA + Apo-[acyl-carrier protein] <=> Adenosine 3',5'-bisphosphate + Acyl-carrier protein (R01625, EC 2.7.8.7). Catalysed by holo-[acyl-carrier protein] synthase: acpS (DMB82_0005935); enterobactin synthetase component D / holo-[acyl-carrier protein] synthase: DMB82_0002665.

## Other genes on the map
  DMB82_0002040: acyl carrier protein [K02078]
  acpP (DMB82_0012085): acyl carrier protein [K02078]
